Organism: Solanum lycopersicum
Source: MapMan bin assignment (PLAZA 5.0)

Serine decarboxylase (1):
LOC101262912

Kinase (1):
- LOC101258577 (probable ethanolamine kinase)

CTP:phosphorylethanolamine cytidylyltransferase (3):
- LOC101248311 (ethanolamine-phosphate cytidylyltransferase)
- LOC101255745 (ethanolamine-phosphate cytidylyltransferase)
- LOC101265643 (ethanolamine-phosphate cytidylyltransferase)

Aminoalcohol phosphotransferase (1):
Solyc05g010440.2

MapMan bin: Lipid metabolism > glycerolipid biosynthesis > phosphatidylethanolamine > CDP-ethanolamine pathway
Identifier: 5.2.4.1
Parent bin: Lipid metabolism > glycerolipid biosynthesis > phosphatidylethanolamine
Child terms with annotated genes: Lipid metabolism > glycerolipid biosynthesis > phosphatidylethanolamine > CDP-ethanolamine pathway > serine decarboxylase (1); Lipid metabolism > glycerolipid biosynthesis > phosphatidylethanolamine > CDP-ethanolamine pathway > ethanolamine kinase (1); Lipid metabolism > glycerolipid biosynthesis > phosphatidylethanolamine > CDP-ethanolamine pathway > CTP:phosphorylethanolamine cytidylyltransferase (3); Lipid metabolism > glycerolipid biosynthesis > phosphatidylethanolamine > CDP-ethanolamine pathway > aminoalcohol phosphotransferase (1)
